LPS lipid A biosynthesis in Hirschia baltica ATCC 49814

Class: Bacterial outer membrane biogenesis. Proteins placed by automatic annotation (unreviewed entries).

Member: UDP-N-acetylglucosamine diphosphorylase (EC 2.7.7.23); glucosamine-1-phosphate N-acetyltransferase (EC 2.3.1.157). Genes: glmU (Hbal_1852, C6XK93)
  N-acetyl-alpha-D-glucosamine 1-phosphate + UTP + H(+) = UDP-N-acetyl-alpha-D-glucosamine + diphosphate [RHEA:13509]
  alpha-D-glucosamine 1-phosphate + acetyl-CoA = N-acetyl-alpha-D-glucosamine 1-phosphate + CoA + H(+) [RHEA:13725]
